Organism: Cottoperca gobio. Proteins placed by automatic annotation (unreviewed entries).

Member: molybdopterin molybdotransferase (EC 2.10.1.1); molybdopterin adenylyltransferase (EC 2.7.7.75). Genes: gphna (A0A6J2RZ45), gphnb (A0A6J2S6H5)
  adenylyl-molybdopterin + molybdate = Mo-molybdopterin + AMP + H(+) [RHEA:35047]
  molybdopterin + ATP + H(+) = adenylyl-molybdopterin + diphosphate [RHEA:31331]
Member: molybdopterin-synthase adenylyltransferase (EC 2.7.7.80); molybdopterin synthase sulfurtransferase (EC 2.8.1.11). Genes: mocs3 (A0A6J2RXW5)
  [molybdopterin-synthase sulfur-carrier protein]-C-terminal Gly-Gly + ATP + H(+) = [molybdopterin-synthase sulfur-carrier protein]-C-terminal Gly-Gly-AMP + diphosphate [RHEA:43616]
  [molybdopterin-synthase sulfur-carrier protein]-C-terminal Gly-Gly-AMP + S-sulfanyl-L-cysteinyl-[cysteine desulfurase] + AH2 = [molybdopterin-synthase sulfur-carrier protein]-C-terminal-Gly-aminoethanethioate + L-cysteinyl-[cysteine desulfurase] + A + AMP + 2 H(+) [RHEA:48612]
Member: cyclic pyranopterin monophosphate synthase (EC 4.6.1.17); GTP 3',8-cyclase (EC 4.1.99.22). Genes: mocs1 (A0A6J2S114)
  (8S)-3',8-cyclo-7,8-dihydroguanosine 5'-triphosphate = cyclic pyranopterin phosphate + diphosphate [RHEA:49580]
  GTP + AH2 + S-adenosyl-L-methionine = (8S)-3',8-cyclo-7,8-dihydroguanosine 5'-triphosphate + 5'-deoxyadenosine + L-methionine + A + H(+) [RHEA:49576]

Pathway: molybdopterin biosynthesis (cofactor biosynthesis) in Cottoperca gobio.
